Organism: Rattus norvegicus (translated from human by orthology)

Regulation collected from pathway and interaction resources:
1. Il1rl1 inhibits [this gene product] [DIP, HINT, HPRD, InnateDB, SPIKE, Wang; PMID 19439663, 16286016, 19559631, 23980170, 18450470, 19836339, 17145710]
2. A6KQJ8 activates [this gene product] [HINT, InnateDB, KEGG, KEGG-MEDICUS, SPIKE; PMID 16286016, 19439663]
3. Signalling regulators without a cited paper, each activates [this gene product]: Ces2e, Ces2h [KEGG]
4. Gata4 (Transcription factor GATA-4) induces transcription of [this gene product] [CytReg; PMID 28462382]
5. Irf7 induces transcription of [this gene product] [ExTRI, NTNU.Curated; PMID 24777946]
6. Tbx2 represses transcription of [this gene product] [GOA; PMID 33795231]
7. Binding partners, no direction known: Crmp1 [HPRD, SPIKE; PMID 16169070]

Target: Il33
Identifier: Q66H70
Protein name: Interleukin-33